Glycerol degradation via glycerol kinase pathway in Gordonia effusa NBRC 100432

Class: Polyol metabolism. Proteins placed by automatic annotation (unreviewed entries).

Sub-pathway: sn-glycerol 3-phosphate from glycerol
Step 1 of 1: glycerol kinase (EC 2.7.1.30). Genes: glpK (GOEFS_060_00370, H0R0P3)
  glycerol + ATP = sn-glycerol 3-phosphate + ADP + H(+) [RHEA:21644]
